Organism: Setaria italica
Source: MapMan bin assignment (PLAZA 5.0)

Genes assigned to this bin (1):
- Seita.1G112300

MapMan bin: Protein homeostasis > autophagy > phagophore expansion > ATG12-ATG5-ATG16 conjugation system > regulatory factor (ATG5)
Identifier: 19.3.3.3.2
Parent bin: Protein homeostasis > autophagy > phagophore expansion > ATG12-ATG5-ATG16 conjugation system
